Glycerophospholipid metabolism in candidate division MSBL1 archaeon SCGC-AAA261F19

Class: Membrane lipid metabolism. Proteins placed by automatic annotation (unreviewed entries).

Member. Genes: AKJ45_01885 (A0A133VA99)
  a 2,3-bis-O-phytanyl-sn-glycerol 1-phospholipid + 8 A = a 2,3-bis-O-(geranylgeranyl)-sn-glycerol 1-phospholipid + 8 AH2 [RHEA:64376]
  CDP-2,3-bis-O-(geranylgeranyl)-sn-glycerol + 8 AH2 = CDP-2,3-bis-O-(phytanyl)-sn-glycerol + 8 A [RHEA:84207]
  archaetidylserine + 8 AH2 = 2,3-bis-O-phytanyl-sn-glycero-3-phospho-L-serine + 8 A [RHEA:84215]
  2,3-bis-O-(phytanyl)-sn-glycerol 1-phosphate + 8 A = 2,3-bis-O-(geranylgeranyl)-sn-glycerol 1-phosphate + 8 AH2 [RHEA:64368]
